5-methoxycarbonylmethyl-2-thiouridine-tRNA biosynthesis in Rhinoptilus africanus

Class: tRNA modification. Proteins placed by automatic annotation (unreviewed entries).

Member: tRNA carboxymethyluridine synthase (EC 2.3.1.311). Genes: Elp3 (RHIAFR_R09672, A0A7L1IMY9)
  uridine(34) in tRNA + acetyl-CoA + S-adenosyl-L-methionine + H2O = 5-(carboxymethyl)uridine(34) in tRNA + 5'-deoxyadenosine + L-methionine + CoA + 2 H(+) [RHEA:61020]
Other members. Genes: Elp2 (RHIAFR_R02094, A0A7L1ICQ5), Elp1 (RHIAFR_R12567, A0A7L1IN22), Urm1 (RHIAFR_R04641, A0A7L1ISC6), Elp4 (RHIAFR_R12859, A0A7L1J423), Elp6 (RHIAFR_R08248, A0A7L1JAE3)
